Auxin transport

Organism: Papaver somniferum
Source: Plant Reactome R-PSO-8868860; GO: auxin transport (GO:0060918)

Inferred computationally, by protein orthology, from the curated rice pathway; names of forms and residue numbers follow that pathway's proteins.

Parent pathway: Hormone signaling, transport, and metabolism
Contains the pathways:
- Polar auxin transport
- Intracellular auxin transport

Genes (sub-pathways included) (29): C5167_005170, C5167_011138, C5167_033965, C5167_049321, LOC113277885, LOC113278340, LOC113281587, LOC113284006, LOC113288899, LOC113293271, LOC113295786, LOC113297687, LOC113298981, LOC113299476, LOC113301533, LOC113310624, LOC113310779, LOC113310965, LOC113315737, LOC113322708, LOC113322962, LOC113336650, LOC113336656, LOC113346838, LOC113346841, LOC113357018, LOC113358620, LOC113361532, LOC113362095